# Cell cycle organisation > mitosis and meiosis > chromatin condensation > condensin II complex > component CAP-H2

Organism: Marchantia polymorpha
Source: MapMan bin assignment (PLAZA 5.0)

Genes assigned to this bin (1):
- Mapoly0137s0008

Identifier: 13.3.1.3.3
Parent bin: Cell cycle organisation > mitosis and meiosis > chromatin condensation > condensin II complex
